Disease: primary coenzyme Q10 deficiency 8
Species: Mus musculus
Database: Rat Genome Database disease ontology annotations
Description: A primary coenzyme Q10 deficiency that has material basis in an autosomal recessive mutation of the COQ7 gene on chromosome 16p12.3.
Identifier: DOID:0070245
Synonyms: coenzyme Q10 deficiency-8; COQ10D8
Parent terms: is a coenzyme Q10 deficiency disease
Evidence codes: ISO sequence orthology

Genes annotated directly (1):
- Coq7 (demethyl-Q 7): ISO from OMIM; ISO from ClinVar PMID:25741868
